EMBL GEMs Yersinia ruckeri Big Creek 74: Glycine and Serine Metabolism
Organism: Yersinia ruckeri Big Creek 74
12 reactions and 14 genes.
The model file names no subsystems; reactions are grouped by the subsystem or pathway that their identifiers have in BiGG, VMH, KEGG or MetaCyc, so a group may be only a fragment of its pathway.

1. D-serine dehydrogenase (DSERDHr)
   NADP+ + D-Serine <-> 2-Aminomalonate semialdehyde + H+ + NADPH  (cytosol)
   Genes: ydfG

2. L-serine dehydrogenase (LSERDHr), EC 1.1.1.276
   NADP+ + L-Serine <-> 2-Aminomalonate semialdehyde + H+ + NADPH  (cytosol)
   Genes: ydfG or WP_045844503.1

3. Glycerate kinase (GLYCK2), EC 2.7.1.31
   ATP + (R)-Glycerate -> D-Glycerate 2-phosphate + ADP + H+  (cytosol)
   Genes: YR821_RS15810

4. Phosphoglycerate dehydrogenase (PGCD), EC 1.1.1.95
   3-Phospho-D-glycerate + NAD+ -> 3-Phosphohydroxypyruvate + H+ + NADH  (cytosol)
   Genes: serA

5. Phosphoserine transaminase (PSERT), EC 2.6.1.52
   3-Phosphohydroxypyruvate + L-Glutamate -> 2-Oxoglutarate + O-Phospho-L-serine  (cytosol)
   Genes: serC

6. Phosphoserine phosphatase (L-serine) (PSP_L), EC 3.1.3.3
   H2O + O-Phospho-L-serine -> Phosphate + L-Serine  (cytosol)
   Genes: yrfG or WP_045844439.1

7. Glycine hydroxymethyltransferase, reversible (GHMT2r), EC 2.1.2.1
   L-Serine + 5,6,7,8-Tetrahydrofolate <-> Glycine + H2O + 5,10-Methylenetetrahydrofolate  (cytosol)
   Genes: glyA

8. Glycine C-acetyltransferase (GLYAT), EC 2.3.1.37
   Acetyl-CoA + Glycine <-> L-2-Amino-3-oxobutanoate + CoA  (cytosol)
   Genes: kbl

9. L-serine deaminase (SERD_L), EC 4.3.1.19
   L-Serine -> Ammonium + Pyruvate  (cytosol)
   Genes: YR821_RS06100 or ilvA or sdaA

10. Phospho-L-serine phosphatase (periplasmic) (PSP_Lpp), EC 3.1.3.3
   H2O + O-Phospho-L-serine -> Phosphate + L-Serine  (periplasm)

11. Sarcosine oxidase (SARCOX), EC 1.5.3.1
   H2O + O2 + Sarcosine -> Formaldehyde + Glycine + Hydrogen peroxide  (cytosol)
   Genes: solA

12. L-threonine dehydrogenase (THRD), EC 1.1.1.103
   NAD+ + L-Threonine -> L-2-Amino-3-oxobutanoate + H+ + NADH  (cytosol)
   Genes: tdh